Entner-Doudoroff pathway in Pseudomonas flexibilis

Class: Carbohydrate metabolism. Proteins placed by automatic annotation (unreviewed entries).

Member: phosphogluconate dehydratase (EC 4.2.1.12). Genes: edd (PT85_01170, A0A0B3BYU5)
  6-phospho-D-gluconate = 2-dehydro-3-deoxy-6-phospho-D-gluconate + H2O [RHEA:17277]
